Pentose and glucuronate interconversion in Segatella salivae DSM 15606

Class: Carbohydrate metabolism. Proteins placed by automatic annotation (unreviewed entries).

Member: glucuronate isomerase (EC 5.3.1.12). Genes: uxaC (HMPREF9420_0651, E6MMD3)
  D-glucuronate = D-fructuronate [RHEA:13049]
  aldehydo-D-galacturonate = keto-D-tagaturonate [RHEA:27702]
Member: mannonate dehydratase (EC 4.2.1.8). Genes: uxuA (HMPREF9420_2200, E6MRT2)
  D-mannonate = 2-dehydro-3-deoxy-D-gluconate + H2O [RHEA:20097]
